Organism: Rattus norvegicus (translated from human by orthology)

Regulation collected from pathway and interaction resources:
Phosphorylation at Ser67 by Pak1 [SIGNOR; PMID 12228228]

Target: Map3k1
Identifier: Q62925
Protein name: Mitogen-activated protein kinase kinase kinase 1